Alginate biosynthesis in Aurantibacter aestuarii

Class: Glycan biosynthesis. Proteins placed by automatic annotation (unreviewed entries).

Other members. Genes: C7H52_04475 (A0A2T1NDL8)
